Arginine and proline metabolism - Ereboglobus luteus
KEGG pathway elut00330
Organism: Ereboglobus luteus (Prokaryotes > Bacteria > Verrucomicrobiota > Ereboglobus)
Projected from a reference pathway through KEGG orthologs, so not all of it need apply to this organism.
Class: Metabolism > Amino acid metabolism

[Proline biosynthesis, glutamate => proline (module M00015, partly present)]
Step 1: L-Glutamate => L-Glutamyl 5-phosphate. Reaction R00239. No gene is listed for this step.
Step 2: L-Glutamyl 5-phosphate => L-Glutamate 5-semialdehyde. L-Glutamate 5-semialdehyde + Orthophosphate + NADP+ <=> L-Glutamyl 5-phosphate + NADPH + H+ (R03313, EC 1.2.1.41). Catalysed by glutamate-5-semialdehyde dehydrogenase: CKA38_13235.
Step 3: L-Glutamate 5-semialdehyde <=> (S)-1-Pyrroline-5-carboxylate. L-Glutamate 5-semialdehyde <=> (S)-1-Pyrroline-5-carboxylate + H2O (R03314). Non-enzymatic.
Step 4: (S)-1-Pyrroline-5-carboxylate <=> L-Proline. L-Proline + NADP+ <=> (S)-1-Pyrroline-5-carboxylate + NADPH + H+ (R01251, EC 1.5.1.2). Catalysed by pyrroline-5-carboxylate reductase: CKA38_01035.

[Further reactions]
* L-Arginine => Agmatine. L-Arginine <=> Agmatine + CO2 (R00566, EC 4.1.1.19). Catalysed by arginine decarboxylase: CKA38_07320.
* N4-Acetylaminobutanal => 4-Acetamidobutanoate. N4-Acetylaminobutanal + NAD+ + H2O <=> 4-Acetamidobutanoate + NADH + H+ (R05050, EC 1.2.1.3). Catalysed by aldehyde dehydrogenase (NAD+): CKA38_11555.
* (S)-1-Pyrroline-5-carboxylate <=> L-Proline. L-Proline + NAD+ <=> (S)-1-Pyrroline-5-carboxylate + NADH + H+ (R01248, EC 1.5.1.2). Catalysed by pyrroline-5-carboxylate reductase: CKA38_01035.
* Agmatine => N-Carbamoylputrescine. Agmatine + H2O <=> N-Carbamoylputrescine + Ammonia (R01416, EC 3.5.3.12). Catalysed by agmatine deiminase: CKA38_07935.
* N-Carbamoylputrescine => Putrescine. N-Carbamoylputrescine + H2O <=> Putrescine + CO2 + Ammonia (R01152, EC 3.5.1.53). Catalysed by N-carbamoylputrescine amidase: CKA38_11360.
* 4-Aminobutyraldehyde => 4-Aminobutanoate. 4-Aminobutyraldehyde + NADP+ + H2O <=> 4-Aminobutanoate + NADPH + H+ (R01986, EC 1.2.1.3). Catalysed by aldehyde dehydrogenase (NAD+): CKA38_11555.
* 4-Aminobutyraldehyde => 4-Aminobutanoate. 4-Aminobutyraldehyde + NAD+ + H2O <=> 4-Aminobutanoate + NADH + H+ (R02549, EC 1.2.1.3). Catalysed by aldehyde dehydrogenase (NAD+): CKA38_11555.
* L-1-Pyrroline-3-hydroxy-5-carboxylate => Hydroxyproline. Hydroxyproline + NAD+ <=> L-1-Pyrroline-3-hydroxy-5-carboxylate + NADH + H+ (R03291, EC 1.5.1.2). Catalysed by pyrroline-5-carboxylate reductase: CKA38_01035.
* L-1-Pyrroline-3-hydroxy-5-carboxylate => Hydroxyproline. Hydroxyproline + NADP+ <=> L-1-Pyrroline-3-hydroxy-5-carboxylate + NADPH + H+ (R03293, EC 1.5.1.2). Catalysed by pyrroline-5-carboxylate reductase: CKA38_01035.
* L-erythro-4-Hydroxyglutamate => (4R)-4-Hydroxy-2-oxoglutarate. L-erythro-4-Hydroxyglutamate + 2-Oxoglutarate <=> (4R)-4-Hydroxy-2-oxoglutarate + L-Glutamate (R05052, EC 2.6.1.1). Catalysed by aspartate aminotransferase: CKA38_14780.
